Thiamine diphosphate biosynthesis in Moniliophthora roreri MCA 2997

Class: Cofactor biosynthesis. Proteins placed by automatic annotation (unreviewed entries).

Sub-pathway: thiamine diphosphate from thiamine
Step 1 of 1: thiamine diphosphokinase (EC 2.7.6.2). Genes: Moror_13116 (V2X969)
  thiamine + ATP = thiamine diphosphate + AMP + H(+) [RHEA:11576]

Sub-pathway: thiamine phosphate from 4-amino-2-methyl-5-diphosphomethylpyrimidine and 4-methyl-5-(2-phosphoethyl)-thiazole
Step 1 of 1: thiamine phosphate synthase (EC 2.5.1.3); hydroxyethylthiazole kinase (EC 2.7.1.50). Genes: Moror_17729 (V2XDN2)
  2-(2-carboxy-4-methylthiazol-5-yl)ethyl phosphate + 4-amino-2-methyl-5-(diphosphooxymethyl)pyrimidine + 2 H(+) = thiamine phosphate + CO2 + diphosphate [RHEA:47848]
  4-methyl-5-(2-phosphooxyethyl)-thiazole + 4-amino-2-methyl-5-(diphosphooxymethyl)pyrimidine + H(+) = thiamine phosphate + diphosphate [RHEA:22328]
  2-[(2R,5Z)-2-carboxy-4-methylthiazol-5(2H)-ylidene]ethyl phosphate + 4-amino-2-methyl-5-(diphosphooxymethyl)pyrimidine + 2 H(+) = thiamine phosphate + CO2 + diphosphate [RHEA:47844]
  5-(2-hydroxyethyl)-4-methylthiazole + ATP = 4-methyl-5-(2-phosphooxyethyl)-thiazole + ADP + H(+) [RHEA:24212]
